Pathway: Sphingolipid metabolism - Vigna umbellata (ricebean)
KEGG pathway vum00600
Organism: Vigna umbellata (ricebean) (Eukaryotes > Plants > Eudicots > Pea family)
The steps and any description are KEGG's general ones. This genome's genes are matched to them by orthology.
Only part of this genome's gene assignments is listed here.
Class: Metabolism > Lipid metabolism

Sphingosine biosynthesis (module M00099, complete in this genome)
1) Palmitoyl-CoA => 3-Dehydrosphinganine. Palmitoyl-CoA + L-Serine <=> 3-Dehydrosphinganine + CoA + CO2 (R01281, EC 2.3.1.50). Catalysed by serine palmitoyltransferase: LCB1 (124825829), 124836447.
2) 3-Dehydrosphinganine => Sphinganine. Sphinganine + NADP+ <=> 3-Dehydrosphinganine + NADPH + H+ (R02978, EC 1.1.1.102). Catalysed by 3-dehydrosphinganine reductase: TSC10A (124832613).
3) Sphinganine => Dihydroceramide. Acyl-CoA + Sphinganine <=> CoA + Dihydroceramide (R06517, EC 2.3.1.291). Catalysed by ceramide synthase: LOH2 (124834377).
4) Dihydroceramide => N-Acylsphingosine. Dihydroceramide + 2 Ferrocytochrome b5 + Oxygen + 2 H+ <=> N-Acylsphingosine + 2 Ferricytochrome b5 + 2 H2O (R06519, EC 1.14.19.17). Catalysed by sphingolipid 4-desaturase/C4-monooxygenase: DES-1-LIKE (124830193).
5) N-Acylsphingosine => Sphingosine. N-Acylsphingosine + H2O <=> Fatty acid + Sphingosine (R01494, EC 3.5.1.23). Catalysed by neutral ceramidase: 124823179, 124834190, 124845340.

Sphingosine degradation (module M00100, complete in this genome)
1) Sphingosine => Sphingosine 1-phosphate. Sphingosine + ATP <=> Sphingosine 1-phosphate + ADP (R01926, EC 2.7.1.91). Catalysed by sphingosine kinase: LOC124827210 (124827210), 124827211, LOC124835280 (124835280).
2) Sphingosine 1-phosphate => Ethanolamine phosphate. Sphingosine 1-phosphate <=> Ethanolamine phosphate + Hexadecenal (R06516, EC 4.1.2.27). Catalysed by sphinganine-1-phosphate aldolase: DPL1 (124829835).

Further reactions
* Dihydroceramide => Sphinganine. Dihydroceramide + H2O <=> Fatty acid + Sphinganine (R06518, EC 3.5.1.23). Catalysed by dihydroceramidase: LOC124833659 (124833659), LOC124845139 (124845139); neutral ceramidase: 124823179, 124834190, 124845340.
* Sphinganine => Sphinganine 1-phosphate. ATP + Sphinganine <=> ADP + Sphinganine 1-phosphate (R02976, EC 2.7.1.91). Catalysed by sphingosine kinase: LOC124827210, 124827211, LOC124835280.
* Sphinganine 1-phosphate => Ethanolamine phosphate. Sphinganine 1-phosphate <=> Ethanolamine phosphate + Hexadecanal (R02464, EC 4.1.2.27). Catalysed by sphinganine-1-phosphate aldolase: DPL1.
* Sphinganine => Phytosphingosine. Sphinganine + 2 Ferrocytochrome b5 + Oxygen + 2 H+ <=> Phytosphingosine + 2 Ferricytochrome b5 + H2O (R06525, EC 1.14.18.5). Catalysed by sphinganine C4-monooxygenase: 124833414, 124838006.
* Phytoceramide => Phytosphingosine. Phytoceramide + H2O <=> Fatty acid + Phytosphingosine (R06528, EC 3.5.1.23). Catalysed by neutral ceramidase: 124823179, 124834190, 124845340.
* Dihydroceramide => Phytoceramide. Dihydroceramide + 2 Ferrocytochrome b5 + Oxygen + 2 H+ <=> Phytoceramide + 2 Ferricytochrome b5 + H2O (R06526, EC 1.14.18.5). Catalysed by sphinganine C4-monooxygenase: 124833414, 124838006.
* N-Acylsphingosine => Ceramide 1-phosphate. ATP + N-Acylsphingosine <=> ADP + Ceramide 1-phosphate (R01495, EC 2.7.1.138). Catalysed by ceramide kinase: ACD5 (124824673).
* Digalactosylceramide => Galactosylceramide. Digalactosylceramide + H2O <=> Galactosylceramide + D-Galactose (R04019, EC 3.2.1.22). Catalysed by alpha-galactosidase: AGAL2 (124825704), LOC124828891 (124828891), 124835667, LOC124835668 (124835668).
* Sphingosine => N-Acylsphingosine. Acyl-CoA + Sphingosine <=> CoA + N-Acylsphingosine (R01496, EC 2.3.1.291). Catalysed by ceramide synthase: LOH2.
* Glucosylceramide => N-Acylsphingosine. Glucosylceramide + H2O <=> D-Glucose + N-Acylsphingosine (R01498, EC 3.2.1.45). Catalysed by non-lysosomal glucosylceramidase: 124833630, 124837424.
* Lactosylceramide => Glucosylceramide. Lactosylceramide + H2O <=> Glucosylceramide + D-Galactose (R03355, EC 3.2.1.23). Catalysed by beta-galactosidase: BGAL17 (124843837).
* Gangliotriaosylceramide-II3 sulfate => Lactosylceramide sulfate. Gangliotriaosylceramide-II3 sulfate + H2O <=> Lactosylceramide sulfate + N-Acetyl-D-galactosamine (R12963, EC 3.2.1.52). Catalysed by hexosaminidase: HEXO1 (124825322), 124832731, 124839206, 124845995, 124846021.
* Globoside => alpha-D-Galactosyl-(1->4)-beta-D-galactosyl-(1->4)-beta-D-glucosyl-(1<->1)-ceramide. alpha-D-Galactosyl-(1->4)-beta-D-galactosyl-(1->4)-beta-D-glucosyl-(1<->1)-ceramide + N-Acetyl-D-galactosamine <=> Globoside + H2O (R04184, EC 3.2.1.52). Catalysed by hexosaminidase: HEXO1, 124832731, 124839206, 124845995, 124846021.
* alpha-D-Galactosyl-(1->4)-beta-D-galactosyl-(1->4)-beta-D-glucosyl-(1<->1)-ceramide => Lactosylceramide. alpha-D-Galactosyl-(1->4)-beta-D-galactosyl-(1->4)-beta-D-glucosyl-(1<->1)-ceramide + H2O <=> D-Galactose + Lactosylceramide (R03618, EC 3.2.1.22). Catalysed by alpha-galactosidase: AGAL2, LOC124828891, 124835667, LOC124835668.
* D-Galactosyl-N-acetyl-D-galactosaminyl-(N-acetylneuraminyl)-D-galactosyl-D-glucosylceramide => N-Acetyl-D-galactosaminyl-(N-acetylneuraminyl)-D-galactosyl-D-glucosylceramide. D-Galactosyl-N-acetyl-D-galactosaminyl-(N-acetylneuraminyl)-D-galactosyl-D-glucosylceramide + H2O <=> N-Acetyl-D-galactosaminyl-(N-acetylneuraminyl)-D-galactosyl-D-glucosylceramide + D-Galactose (R04633, EC 3.2.1.23). Catalysed by beta-galactosidase: BGAL17.
* N-Acetyl-D-galactosaminyl-(N-acetylneuraminyl)-D-galactosyl-D-glucosylceramide => GM3. N-Acetyl-D-galactosaminyl-(N-acetylneuraminyl)-D-galactosyl-D-glucosylceramide + H2O <=> GM3 + N-Acetyl-D-galactosamine (R04586, EC 3.2.1.52). Catalysed by hexosaminidase: HEXO1, 124832731, 124839206, 124845995, 124846021.
* GA1 => GA2. GA1 + H2O <=> GA2 + D-Galactose (R05112, EC 3.2.1.23). Catalysed by beta-galactosidase: BGAL17.
* GA2 => Lactosylceramide. GA2 + H2O <=> Lactosylceramide + N-Acetyl-D-galactosamine (R03492, EC 3.2.1.52). Catalysed by hexosaminidase: HEXO1, 124832731, 124839206, 124845995, 124846021.
* D-Glucosylsphingosine => Sphingosine. D-Glucosylsphingosine + H2O <=> D-Glucose + Sphingosine (R13178, EC 3.2.1.45). Catalysed by non-lysosomal glucosylceramidase: 124833630, 124837424.

Other genes on the map
* 124845337: prosaposin-like [K12382]

Modules complete in this genome
* Sphingosine biosynthesis (M00099)
* Sphingosine degradation (M00100)
* Ceramide biosynthesis (M00094)
